Target: GSE1
Organism: Homo sapiens
Evidence: text mining, prediction, high-throughput screens or automatic expansion of pathway diagrams; not curated as such by hand
Identifier: Q14687
Protein name: Genetic suppressor element 1

Text-mined or predicted regulation:
- Transcription factors without a cited paper, each regulates transcription of GSE1: ADNP, AHR, AR, ARID2, ARID3A, ARNT, ASCL1, ATF1, ATF2, ATF3, ATF4, ATF7, BACH1, BATF, BCL11A, BCL6, BHLHE22, BHLHE40, CDX2, CEBPB, CEBPD, CLOCK, CREB1, CREB3, CREB3L1, CREM, CTCFL, CUX1, CXXC4, E2F5, E2F6, E2F7, EBF1, ELF1, ELK1, EOMES, ERG, ESR2, ESRRA, ETV1, ETV6, FLI1, FOSL1, FOSL2, FOXA2, FOXJ2, FOXK2, FOXM1, FOXO1, FOXP2, GABPA, GATA4, GATA6, GFI1B, GRHL2, GTF2B, HBP1, HHEX, HIF1A, HMBOX1, HNF4G, HOXA9, HOXB13, HSF1, IKZF1, IRF1, IRF2, IRF9, JUN, JUNB, JUND, KDM5B, KLF1, KLF13, KLF5, KLF6, KLF9, LYL1, MAF, MAFB, MAFF, MAFG, MAFK, MAX, MBD1, MBD3, MEIS1, MEIS2, MNT, MXI1, MYB, MYBL2, MYC, MYCN, MYNN, MYOD1, NANOG, NCOA1, NCOA3, NEUROD1, NFE2, NFE2L2, NFIC, NFKB1, NFKB2, NFYA, NME2, NR1H2, NR2C2, NR2F1, NR2F2, NR2F6, NR3C1, NR4A1, NR5A2, NRF1, ONECUT1, PAX5, PBX2, PBX3, PDX1, PGR, PKNOX1, POU5F1, PPARG, PROX1, RBPJ, RELA, RELB, REST, RFX5, RUNX2, RUNX3, SETDB1, SIX5, SMAD1, SMAD3, SMAD5, SNAI2, SOX11, SOX13, SOX6, SOX9, SP1, SP4, SPI1, SREBF1, SREBF2, SRF, STAT2, STAT3, STAT5A, TBP, TBX21, TCF3, TCF4, TCF7, TCF7L2, TEAD1, TEAD4, TERF1, TFAP2A, TFAP4, TFDP1, THAP1, TP53, TP63, TP73, TWIST1, USF1, USF2, YY1, ZBED1, ZBTB33, ZC3H8, ZEB2, ZHX1, ZHX2, ZKSCAN1, ZNF143, ZNF175, ZNF197, ZNF207, ZNF217, ZNF24, ZNF274, ZNF318, ZNF384, ZNF584, ZNF589, ZNF639, ZNF644, ZNF740, ZNF750, ZNF766, ZNF92 [ReMap, DoRothEA confidence D]; BCL3, CCNT2, EP300, RAD21 [ENCODE-proximal]; CEBPA, E2F4, ESR1, ETS1, FOS, FOXP1, GATA2, HNF4A, MITF, PRDM14, RUNX1, STAT1, TAL1, TFAP2C, VDR, ZNF263 [PAZAR, ReMap, DoRothEA confidence B]; CTCF, E2F1, FOXA1, GATA3 [ENCODE-proximal, PAZAR, ReMap, DoRothEA confidence B]; EPAS1, SOX2 [PAZAR, DoRothEA confidence D]; ETV4, MAZ [HOCOMOCO, ReMap, DoRothEA confidence C]; GATA1, HMGN3, TCF12, ZBTB7A [ENCODE-proximal, ReMap, DoRothEA confidence D]; KLF4, SIX2 [JASPAR, ReMap, DoRothEA confidence C]; NCOA2, RXRA [ARACNe-GTEx, ReMap, DoRothEA confidence C]; POU2F2, RARA [HOCOMOCO, JASPAR, ReMap, DoRothEA confidence C]; ZEB1 [ENCODE-proximal, HOCOMOCO, ReMap, DoRothEA confidence C]